ecModel (Yeast-Species-GEMs, ec_Saccharomyces_eubayanus_GEM): Biosynthesis of secondary metabolites (part 4 of 6)
Organism: Saccharomyces eubayanus
846 reactions and 267 genes.

- S-adenosyl-L-methionine + phosphatidylethanolamine (1-18:1, 2-16:1) -> pmet_r_2491 in the endoplasmic reticulum membrane. PE methyltransferase (1-18:1, 2-16:1), ER membrane (arm), encoded by A0A0L8RJQ0_SACEU or A0A0L8RH39_SACEU.
- 9.7012e-06 prot_A0A0L8RJQ0 [cytoplasm] + pmet_r_2491 [endoplasmic reticulum membrane] -> H+ [endoplasmic reticulum membrane] + S-adenosyl-L-homocysteine [endoplasmic reticulum membrane] + phosphatidyl-N-methylethanolamine (1-18:1, 2-16:1) [endoplasmic reticulum membrane]. PE methyltransferase (1-18:1, 2-16:1), ER membrane (No1), encoded by A0A0L8RJQ0_SACEU.
- S-adenosyl-L-methionine [endoplasmic reticulum membrane] + phosphatidyl-N-methylethanolamine (1-18:1, 2-16:1) [endoplasmic reticulum membrane] + 3.9683e-05 prot_A0A0L8RH39 [cytoplasm] -> H+ [endoplasmic reticulum membrane] + S-adenosyl-L-homocysteine [endoplasmic reticulum membrane] + phosphatidyl-N,N-dimethylethanolamine (1-18:1, 2-16:1) [endoplasmic reticulum membrane]. phosphatidyl-N-methylethanolamine methyltransferase (1-18:1, 2-16:1), ER membrane (No1), encoded by A0A0L8RH39_SACEU.
- S-adenosyl-L-methionine [endoplasmic reticulum membrane] + phosphatidyl-N,N-dimethylethanolamine (1-18:1, 2-16:1) [endoplasmic reticulum membrane] + 3.9683e-05 prot_A0A0L8RH39 [cytoplasm] -> H+ [endoplasmic reticulum membrane] + S-adenosyl-L-homocysteine [endoplasmic reticulum membrane] + phosphatidylcholine (1-18:1, 2-16:1) [endoplasmic reticulum membrane]. phosphatidyl-N,N-dimethylethanolamine methyltransferase (1-18:1, 2-16:1), ER membrane (No1), encoded by A0A0L8RH39_SACEU.
- 3.9683e-05 prot_A0A0L8RH39 [cytoplasm] + pmet_r_2491 [endoplasmic reticulum membrane] -> H+ [endoplasmic reticulum membrane] + S-adenosyl-L-homocysteine [endoplasmic reticulum membrane] + phosphatidyl-N-methylethanolamine (1-18:1, 2-16:1) [endoplasmic reticulum membrane]. PE methyltransferase (1-18:1, 2-16:1), ER membrane (No2), encoded by A0A0L8RH39_SACEU.
- diglyceride (1-18:1, 2-16:1) + CDP-choline -> H+ + CMP + phosphatidylcholine (1-18:1, 2-16:1) in the endoplasmic reticulum membrane. cholinephosphotransferase (1-18:1, 2-16:1), ER membrane (EC 2.7.8.1, 2.7.8.2), encoded by A0A0L8RC70_SACEU or Saccharomyces_eubayanus@Seq_3668.
- H+ [endoplasmic reticulum membrane] + phosphatidate (1-18:1, 2-16:1) [endoplasmic reticulum membrane] + CTP [endoplasmic reticulum membrane] + 3.1141e-05 prot_A0A0L8RNI6 [cytoplasm] -> diphosphate [endoplasmic reticulum membrane] + CDP-diacylglycerol (1-18:1, 2-16:1) [endoplasmic reticulum membrane]. CDP-diacylglycerol synthase (1-18:1, 2-16:1), ER membrane (No1), encoded by A0A0L8RNI6_SACEU.
- CDP-diacylglycerol (1-18:1, 2-16:1) [endoplasmic reticulum membrane] + L-serine [endoplasmic reticulum membrane] + 0.00017921 prot_A0A0L8RKF8 [cytoplasm] -> H+ [endoplasmic reticulum membrane] + CMP [endoplasmic reticulum membrane] + phosphatidyl-L-serine (1-18:1, 2-16:1) [endoplasmic reticulum membrane]. PS synthase (1-18:1, 2-16:1), ER membrane (No1), encoded by A0A0L8RKF8_SACEU.
- diphosphate [endoplasmic reticulum membrane] + CDP-diacylglycerol (1-18:1, 2-16:1) [endoplasmic reticulum membrane] + 3.1141e-05 prot_A0A0L8RNI6 [cytoplasm] -> H+ [endoplasmic reticulum membrane] + phosphatidate (1-18:1, 2-16:1) [endoplasmic reticulum membrane] + CTP [endoplasmic reticulum membrane]. CDP-diacylglycerol synthase (1-18:1, 2-16:1), ER membrane (reversible) (No1), encoded by A0A0L8RNI6_SACEU.
- diglyceride (1-16:0, 2-18:1) + CTP -> H+ + phosphatidate (1-16:0, 2-18:1) + CDP in the endoplasmic reticulum membrane. DAG kinase (1-16:0, 2-18:1), ER membrane (EC 2.7.1.174), encoded by A0A0L8RBG3_SACEU.
- H2O + phosphatidate (1-16:0, 2-18:1) -> phosphate + diglyceride (1-16:0, 2-18:1) in the endoplasmic reticulum membrane. PA phosphatase (1-16:0, 2-18:1), ER membrane (EC 3.1.3.4), encoded by A0A0L8RDI1_SACEU.
- diglyceride (1-16:0, 2-18:1) + CDP-ethanolamine -> H+ + CMP + phosphatidylethanolamine (1-16:0, 2-18:1) in the endoplasmic reticulum membrane. ethanolaminephosphotransferase (1-16:0, 2-18:1), ER membrane (EC 2.7.8.1, 2.7.8.2), encoded by A0A0L8RC70_SACEU or Saccharomyces_eubayanus@Seq_3668.
- S-adenosyl-L-methionine + phosphatidylethanolamine (1-16:0, 2-18:1) -> pmet_r_2492 in the endoplasmic reticulum membrane. PE methyltransferase (1-16:0, 2-18:1), ER membrane (arm), encoded by A0A0L8RJQ0_SACEU or A0A0L8RH39_SACEU.
- 9.7012e-06 prot_A0A0L8RJQ0 [cytoplasm] + pmet_r_2492 [endoplasmic reticulum membrane] -> H+ [endoplasmic reticulum membrane] + S-adenosyl-L-homocysteine [endoplasmic reticulum membrane] + phosphatidyl-N-methylethanolamine (1-16:0, 2-18:1) [endoplasmic reticulum membrane]. PE methyltransferase (1-16:0, 2-18:1), ER membrane (No1), encoded by A0A0L8RJQ0_SACEU.
- S-adenosyl-L-methionine [endoplasmic reticulum membrane] + phosphatidyl-N-methylethanolamine (1-16:0, 2-18:1) [endoplasmic reticulum membrane] + 3.9683e-05 prot_A0A0L8RH39 [cytoplasm] -> H+ [endoplasmic reticulum membrane] + S-adenosyl-L-homocysteine [endoplasmic reticulum membrane] + phosphatidyl-N,N-dimethylethanolamine (1-16:0, 2-18:1) [endoplasmic reticulum membrane]. phosphatidyl-N-methylethanolamine methyltransferase (1-16:0, 2-18:1), ER membrane (No1), encoded by A0A0L8RH39_SACEU.
- S-adenosyl-L-methionine [endoplasmic reticulum membrane] + phosphatidyl-N,N-dimethylethanolamine (1-16:0, 2-18:1) [endoplasmic reticulum membrane] + 3.9683e-05 prot_A0A0L8RH39 [cytoplasm] -> H+ [endoplasmic reticulum membrane] + S-adenosyl-L-homocysteine [endoplasmic reticulum membrane] + phosphatidylcholine (1-16:0, 2-18:1) [endoplasmic reticulum membrane]. phosphatidyl-N,N-dimethylethanolamine methyltransferase (1-16:0, 2-18:1), ER membrane (No1), encoded by A0A0L8RH39_SACEU.
- 3.9683e-05 prot_A0A0L8RH39 [cytoplasm] + pmet_r_2492 [endoplasmic reticulum membrane] -> H+ [endoplasmic reticulum membrane] + S-adenosyl-L-homocysteine [endoplasmic reticulum membrane] + phosphatidyl-N-methylethanolamine (1-16:0, 2-18:1) [endoplasmic reticulum membrane]. PE methyltransferase (1-16:0, 2-18:1), ER membrane (No2), encoded by A0A0L8RH39_SACEU.
- diglyceride (1-16:0, 2-18:1) + CDP-choline -> H+ + CMP + phosphatidylcholine (1-16:0, 2-18:1) in the endoplasmic reticulum membrane. cholinephosphotransferase (1-16:0, 2-18:1), ER membrane (EC 2.7.8.1, 2.7.8.2), encoded by A0A0L8RC70_SACEU or Saccharomyces_eubayanus@Seq_3668.
- H+ [endoplasmic reticulum membrane] + phosphatidate (1-16:0, 2-18:1) [endoplasmic reticulum membrane] + CTP [endoplasmic reticulum membrane] + 3.1141e-05 prot_A0A0L8RNI6 [cytoplasm] -> diphosphate [endoplasmic reticulum membrane] + CDP-diacylglycerol (1-16:0, 2-18:1) [endoplasmic reticulum membrane]. CDP-diacylglycerol synthase (1-16:0, 2-18:1), ER membrane (No1), encoded by A0A0L8RNI6_SACEU.
- CDP-diacylglycerol (1-16:0, 2-18:1) [endoplasmic reticulum membrane] + L-serine [endoplasmic reticulum membrane] + 0.00017921 prot_A0A0L8RKF8 [cytoplasm] -> H+ [endoplasmic reticulum membrane] + CMP [endoplasmic reticulum membrane] + phosphatidyl-L-serine (1-16:0, 2-18:1) [endoplasmic reticulum membrane]. PS synthase (1-16:0, 2-18:1), ER membrane (No1), encoded by A0A0L8RKF8_SACEU.
- diphosphate [endoplasmic reticulum membrane] + CDP-diacylglycerol (1-16:0, 2-18:1) [endoplasmic reticulum membrane] + 3.1141e-05 prot_A0A0L8RNI6 [cytoplasm] -> H+ [endoplasmic reticulum membrane] + phosphatidate (1-16:0, 2-18:1) [endoplasmic reticulum membrane] + CTP [endoplasmic reticulum membrane]. CDP-diacylglycerol synthase (1-16:0, 2-18:1), ER membrane (reversible) (No1), encoded by A0A0L8RNI6_SACEU.
- diglyceride (1-16:1, 2-18:1) + CTP -> H+ + phosphatidate (1-16:1, 2-18:1) + CDP in the endoplasmic reticulum membrane. DAG kinase (1-16:1, 2-18:1), ER membrane (EC 2.7.1.174), encoded by A0A0L8RBG3_SACEU.
- H2O + phosphatidate (1-16:1, 2-18:1) -> phosphate + diglyceride (1-16:1, 2-18:1) in the endoplasmic reticulum membrane. PA phosphatase (1-16:1, 2-18:1), ER membrane (EC 3.1.3.4), encoded by A0A0L8RDI1_SACEU.
- diglyceride (1-16:1, 2-18:1) + CDP-ethanolamine -> H+ + CMP + phosphatidylethanolamine (1-16:1, 2-18:1) in the endoplasmic reticulum membrane. ethanolaminephosphotransferase (1-16:1, 2-18:1), ER membrane (EC 2.7.8.1, 2.7.8.2), encoded by A0A0L8RC70_SACEU or Saccharomyces_eubayanus@Seq_3668.
- S-adenosyl-L-methionine + phosphatidylethanolamine (1-16:1, 2-18:1) -> pmet_r_2493 in the endoplasmic reticulum membrane. PE methyltransferase (1-16:1, 2-18:1), ER membrane (arm), encoded by A0A0L8RJQ0_SACEU or A0A0L8RH39_SACEU.
- 9.7012e-06 prot_A0A0L8RJQ0 [cytoplasm] + pmet_r_2493 [endoplasmic reticulum membrane] -> H+ [endoplasmic reticulum membrane] + S-adenosyl-L-homocysteine [endoplasmic reticulum membrane] + phosphatidyl-N-methylethanolamine (1-16:1, 2-18:1) [endoplasmic reticulum membrane]. PE methyltransferase (1-16:1, 2-18:1), ER membrane (No1), encoded by A0A0L8RJQ0_SACEU.
- S-adenosyl-L-methionine [endoplasmic reticulum membrane] + phosphatidyl-N-methylethanolamine (1-16:1, 2-18:1) [endoplasmic reticulum membrane] + 3.9683e-05 prot_A0A0L8RH39 [cytoplasm] -> H+ [endoplasmic reticulum membrane] + S-adenosyl-L-homocysteine [endoplasmic reticulum membrane] + phosphatidyl-N,N-dimethylethanolamine (1-16:1, 2-18:1) [endoplasmic reticulum membrane]. phosphatidyl-N-methylethanolamine methyltransferase (1-16:1, 2-18:1), ER membrane (No1), encoded by A0A0L8RH39_SACEU.
- S-adenosyl-L-methionine [endoplasmic reticulum membrane] + phosphatidyl-N,N-dimethylethanolamine (1-16:1, 2-18:1) [endoplasmic reticulum membrane] + 3.9683e-05 prot_A0A0L8RH39 [cytoplasm] -> H+ [endoplasmic reticulum membrane] + S-adenosyl-L-homocysteine [endoplasmic reticulum membrane] + phosphatidylcholine (1-16:1, 2-18:1) [endoplasmic reticulum membrane]. phosphatidyl-N,N-dimethylethanolamine methyltransferase (1-16:1, 2-18:1), ER membrane (No1), encoded by A0A0L8RH39_SACEU.
- 3.9683e-05 prot_A0A0L8RH39 [cytoplasm] + pmet_r_2493 [endoplasmic reticulum membrane] -> H+ [endoplasmic reticulum membrane] + S-adenosyl-L-homocysteine [endoplasmic reticulum membrane] + phosphatidyl-N-methylethanolamine (1-16:1, 2-18:1) [endoplasmic reticulum membrane]. PE methyltransferase (1-16:1, 2-18:1), ER membrane (No2), encoded by A0A0L8RH39_SACEU.
- diglyceride (1-16:1, 2-18:1) + CDP-choline -> H+ + CMP + phosphatidylcholine (1-16:1, 2-18:1) in the endoplasmic reticulum membrane. cholinephosphotransferase (1-16:1, 2-18:1), ER membrane (EC 2.7.8.1, 2.7.8.2), encoded by A0A0L8RC70_SACEU or Saccharomyces_eubayanus@Seq_3668.
- H+ [endoplasmic reticulum membrane] + phosphatidate (1-16:1, 2-18:1) [endoplasmic reticulum membrane] + CTP [endoplasmic reticulum membrane] + 3.1141e-05 prot_A0A0L8RNI6 [cytoplasm] -> diphosphate [endoplasmic reticulum membrane] + CDP-diacylglycerol (1-16:1, 2-18:1) [endoplasmic reticulum membrane]. CDP-diacylglycerol synthase (1-16:1, 2-18:1), ER membrane (No1), encoded by A0A0L8RNI6_SACEU.
- CDP-diacylglycerol (1-16:1, 2-18:1) [endoplasmic reticulum membrane] + L-serine [endoplasmic reticulum membrane] + 0.00017921 prot_A0A0L8RKF8 [cytoplasm] -> H+ [endoplasmic reticulum membrane] + CMP [endoplasmic reticulum membrane] + phosphatidyl-L-serine (1-16:1, 2-18:1) [endoplasmic reticulum membrane]. PS synthase (1-16:1, 2-18:1), ER membrane (No1), encoded by A0A0L8RKF8_SACEU.
- diphosphate [endoplasmic reticulum membrane] + CDP-diacylglycerol (1-16:1, 2-18:1) [endoplasmic reticulum membrane] + 3.1141e-05 prot_A0A0L8RNI6 [cytoplasm] -> H+ [endoplasmic reticulum membrane] + phosphatidate (1-16:1, 2-18:1) [endoplasmic reticulum membrane] + CTP [endoplasmic reticulum membrane]. CDP-diacylglycerol synthase (1-16:1, 2-18:1), ER membrane (reversible) (No1), encoded by A0A0L8RNI6_SACEU.
- diglyceride (1-18:0, 2-18:1) + CTP -> H+ + phosphatidate (1-18:0, 2-18:1) + CDP in the endoplasmic reticulum membrane. DAG kinase (1-18:0, 2-18:1), ER membrane (EC 2.7.1.174), encoded by A0A0L8RBG3_SACEU.
- H2O + phosphatidate (1-18:0, 2-18:1) -> phosphate + diglyceride (1-18:0, 2-18:1) in the endoplasmic reticulum membrane. PA phosphatase (1-18:0, 2-18:1), ER membrane (EC 3.1.3.4), encoded by A0A0L8RDI1_SACEU.
- diglyceride (1-18:0, 2-18:1) + CDP-ethanolamine -> H+ + CMP + phosphatidylethanolamine (1-18:0, 2-18:1) in the endoplasmic reticulum membrane. ethanolaminephosphotransferase (1-18:0, 2-18:1), ER membrane (EC 2.7.8.1, 2.7.8.2), encoded by A0A0L8RC70_SACEU or Saccharomyces_eubayanus@Seq_3668.
- S-adenosyl-L-methionine + phosphatidylethanolamine (1-18:0, 2-18:1) -> pmet_r_2494 in the endoplasmic reticulum membrane. PE methyltransferase (1-18:0, 2-18:1), ER membrane (arm), encoded by A0A0L8RJQ0_SACEU or A0A0L8RH39_SACEU.
- 9.7012e-06 prot_A0A0L8RJQ0 [cytoplasm] + pmet_r_2494 [endoplasmic reticulum membrane] -> H+ [endoplasmic reticulum membrane] + S-adenosyl-L-homocysteine [endoplasmic reticulum membrane] + phosphatidyl-N-methylethanolamine (1-18:0, 2-18:1) [endoplasmic reticulum membrane]. PE methyltransferase (1-18:0, 2-18:1), ER membrane (No1), encoded by A0A0L8RJQ0_SACEU.
- S-adenosyl-L-methionine [endoplasmic reticulum membrane] + phosphatidyl-N-methylethanolamine (1-18:0, 2-18:1) [endoplasmic reticulum membrane] + 3.9683e-05 prot_A0A0L8RH39 [cytoplasm] -> H+ [endoplasmic reticulum membrane] + S-adenosyl-L-homocysteine [endoplasmic reticulum membrane] + phosphatidyl-N,N-dimethylethanolamine (1-18:0, 2-18:1) [endoplasmic reticulum membrane]. phosphatidyl-N-methylethanolamine methyltransferase (1-18:0, 2-18:1), ER membrane (No1), encoded by A0A0L8RH39_SACEU.
- S-adenosyl-L-methionine [endoplasmic reticulum membrane] + phosphatidyl-N,N-dimethylethanolamine (1-18:0, 2-18:1) [endoplasmic reticulum membrane] + 3.9683e-05 prot_A0A0L8RH39 [cytoplasm] -> H+ [endoplasmic reticulum membrane] + S-adenosyl-L-homocysteine [endoplasmic reticulum membrane] + phosphatidylcholine (1-18:0, 2-18:1) [endoplasmic reticulum membrane]. phosphatidyl-N,N-dimethylethanolamine methyltransferase (1-18:0, 2-18:1), ER membrane (No1), encoded by A0A0L8RH39_SACEU.
- 3.9683e-05 prot_A0A0L8RH39 [cytoplasm] + pmet_r_2494 [endoplasmic reticulum membrane] -> H+ [endoplasmic reticulum membrane] + S-adenosyl-L-homocysteine [endoplasmic reticulum membrane] + phosphatidyl-N-methylethanolamine (1-18:0, 2-18:1) [endoplasmic reticulum membrane]. PE methyltransferase (1-18:0, 2-18:1), ER membrane (No2), encoded by A0A0L8RH39_SACEU.
- diglyceride (1-18:0, 2-18:1) + CDP-choline -> H+ + CMP + phosphatidylcholine (1-18:0, 2-18:1) in the endoplasmic reticulum membrane. cholinephosphotransferase (1-18:0, 2-18:1), ER membrane (EC 2.7.8.1, 2.7.8.2), encoded by A0A0L8RC70_SACEU or Saccharomyces_eubayanus@Seq_3668.
- H+ [endoplasmic reticulum membrane] + phosphatidate (1-18:0, 2-18:1) [endoplasmic reticulum membrane] + CTP [endoplasmic reticulum membrane] + 3.1141e-05 prot_A0A0L8RNI6 [cytoplasm] -> diphosphate [endoplasmic reticulum membrane] + CDP-diacylglycerol (1-18:0, 2-18:1) [endoplasmic reticulum membrane]. CDP-diacylglycerol synthase (1-18:0, 2-18:1), ER membrane (No1), encoded by A0A0L8RNI6_SACEU.
- CDP-diacylglycerol (1-18:0, 2-18:1) [endoplasmic reticulum membrane] + L-serine [endoplasmic reticulum membrane] + 0.00017921 prot_A0A0L8RKF8 [cytoplasm] -> H+ [endoplasmic reticulum membrane] + CMP [endoplasmic reticulum membrane] + phosphatidyl-L-serine (1-18:0, 2-18:1) [endoplasmic reticulum membrane]. PS synthase (1-18:0, 2-18:1), ER membrane (No1), encoded by A0A0L8RKF8_SACEU.
- diphosphate [endoplasmic reticulum membrane] + CDP-diacylglycerol (1-18:0, 2-18:1) [endoplasmic reticulum membrane] + 3.1141e-05 prot_A0A0L8RNI6 [cytoplasm] -> H+ [endoplasmic reticulum membrane] + phosphatidate (1-18:0, 2-18:1) [endoplasmic reticulum membrane] + CTP [endoplasmic reticulum membrane]. CDP-diacylglycerol synthase (1-18:0, 2-18:1), ER membrane (reversible) (No1), encoded by A0A0L8RNI6_SACEU.
- diglyceride (1-18:1, 2-18:1) + CTP -> H+ + phosphatidate (1-18:1, 2-18:1) + CDP in the endoplasmic reticulum membrane. DAG kinase (1-18:1, 2-18:1), ER membrane (EC 2.7.1.174), encoded by A0A0L8RBG3_SACEU.
- H2O + phosphatidate (1-18:1, 2-18:1) -> phosphate + diglyceride (1-18:1, 2-18:1) in the endoplasmic reticulum membrane. PA phosphatase (1-18:1, 2-18:1), ER membrane (EC 3.1.3.4), encoded by A0A0L8RDI1_SACEU.
- diglyceride (1-18:1, 2-18:1) + CDP-ethanolamine -> H+ + CMP + phosphatidylethanolamine (1-18:1, 2-18:1) in the endoplasmic reticulum membrane. ethanolaminephosphotransferase (1-18:1, 2-18:1), ER membrane (EC 2.7.8.1, 2.7.8.2), encoded by A0A0L8RC70_SACEU or Saccharomyces_eubayanus@Seq_3668.
- S-adenosyl-L-methionine + phosphatidylethanolamine (1-18:1, 2-18:1) -> pmet_r_2495 in the endoplasmic reticulum membrane. PE methyltransferase (1-18:1, 2-18:1), ER membrane (arm), encoded by A0A0L8RJQ0_SACEU or A0A0L8RH39_SACEU.
- 9.7012e-06 prot_A0A0L8RJQ0 [cytoplasm] + pmet_r_2495 [endoplasmic reticulum membrane] -> H+ [endoplasmic reticulum membrane] + S-adenosyl-L-homocysteine [endoplasmic reticulum membrane] + phosphatidyl-N-methylethanolamine (1-18:1, 2-18:1) [endoplasmic reticulum membrane]. PE methyltransferase (1-18:1, 2-18:1), ER membrane (No1), encoded by A0A0L8RJQ0_SACEU.
- S-adenosyl-L-methionine [endoplasmic reticulum membrane] + phosphatidyl-N-methylethanolamine (1-18:1, 2-18:1) [endoplasmic reticulum membrane] + 3.9683e-05 prot_A0A0L8RH39 [cytoplasm] -> H+ [endoplasmic reticulum membrane] + S-adenosyl-L-homocysteine [endoplasmic reticulum membrane] + phosphatidyl-N,N-dimethylethanolamine (1-18:1, 2-18:1) [endoplasmic reticulum membrane]. phosphatidyl-N-methylethanolamine methyltransferase (1-18:1, 2-18:1), ER membrane (No1), encoded by A0A0L8RH39_SACEU.
- S-adenosyl-L-methionine [endoplasmic reticulum membrane] + phosphatidyl-N,N-dimethylethanolamine (1-18:1, 2-18:1) [endoplasmic reticulum membrane] + 3.9683e-05 prot_A0A0L8RH39 [cytoplasm] -> H+ [endoplasmic reticulum membrane] + S-adenosyl-L-homocysteine [endoplasmic reticulum membrane] + phosphatidylcholine (1-18:1, 2-18:1) [endoplasmic reticulum membrane]. phosphatidyl-N,N-dimethylethanolamine methyltransferase (1-18:1, 2-18:1), ER membrane (No1), encoded by A0A0L8RH39_SACEU.
- 3.9683e-05 prot_A0A0L8RH39 [cytoplasm] + pmet_r_2495 [endoplasmic reticulum membrane] -> H+ [endoplasmic reticulum membrane] + S-adenosyl-L-homocysteine [endoplasmic reticulum membrane] + phosphatidyl-N-methylethanolamine (1-18:1, 2-18:1) [endoplasmic reticulum membrane]. PE methyltransferase (1-18:1, 2-18:1), ER membrane (No2), encoded by A0A0L8RH39_SACEU.
- diglyceride (1-18:1, 2-18:1) + CDP-choline -> H+ + CMP + phosphatidylcholine (1-18:1, 2-18:1) in the endoplasmic reticulum membrane. cholinephosphotransferase (1-18:1, 2-18:1), ER membrane (EC 2.7.8.1, 2.7.8.2), encoded by A0A0L8RC70_SACEU or Saccharomyces_eubayanus@Seq_3668.
- H+ [endoplasmic reticulum membrane] + phosphatidate (1-18:1, 2-18:1) [endoplasmic reticulum membrane] + CTP [endoplasmic reticulum membrane] + 3.1141e-05 prot_A0A0L8RNI6 [cytoplasm] -> diphosphate [endoplasmic reticulum membrane] + CDP-diacylglycerol (1-18:1, 2-18:1) [endoplasmic reticulum membrane]. CDP-diacylglycerol synthase (1-18:1, 2-18:1), ER membrane (No1), encoded by A0A0L8RNI6_SACEU.
- CDP-diacylglycerol (1-18:1, 2-18:1) [endoplasmic reticulum membrane] + L-serine [endoplasmic reticulum membrane] + 0.00017921 prot_A0A0L8RKF8 [cytoplasm] -> H+ [endoplasmic reticulum membrane] + CMP [endoplasmic reticulum membrane] + phosphatidyl-L-serine (1-18:1, 2-18:1) [endoplasmic reticulum membrane]. PS synthase (1-18:1, 2-18:1), ER membrane (No1), encoded by A0A0L8RKF8_SACEU.
- diphosphate [endoplasmic reticulum membrane] + CDP-diacylglycerol (1-18:1, 2-18:1) [endoplasmic reticulum membrane] + 3.1141e-05 prot_A0A0L8RNI6 [cytoplasm] -> H+ [endoplasmic reticulum membrane] + phosphatidate (1-18:1, 2-18:1) [endoplasmic reticulum membrane] + CTP [endoplasmic reticulum membrane]. CDP-diacylglycerol synthase (1-18:1, 2-18:1), ER membrane (reversible) (No1), encoded by A0A0L8RNI6_SACEU.
- diglyceride (1-16:0, 2-16:1) + CDP-ethanolamine -> H+ + CMP + phosphatidylethanolamine (1-16:0, 2-16:1) in the endoplasmic reticulum membrane. ethanolaminephosphotransferase (1-16:0, 2-16:1), ER membrane (EC 2.7.8.1, 2.7.8.2), encoded by A0A0L8RC70_SACEU or Saccharomyces_eubayanus@Seq_3668.
- phosphatidylethanolamine (1-16:0, 2-16:1) + S-adenosyl-L-methionine -> pmet_r_2488 in the endoplasmic reticulum membrane. PE methyltransferase (1-16:0, 2-16:1), ER membrane (arm), encoded by A0A0L8RJQ0_SACEU or A0A0L8RH39_SACEU.
- pmet_r_2488 [endoplasmic reticulum membrane] + 9.7012e-06 prot_A0A0L8RJQ0 [cytoplasm] -> H+ [endoplasmic reticulum membrane] + S-adenosyl-L-homocysteine [endoplasmic reticulum membrane] + phosphatidyl-N-methylethanolamine (1-16:0, 2-16:1) [endoplasmic reticulum membrane]. PE methyltransferase (1-16:0, 2-16:1), ER membrane (No1), encoded by A0A0L8RJQ0_SACEU.
- S-adenosyl-L-methionine [endoplasmic reticulum membrane] + phosphatidyl-N-methylethanolamine (1-16:0, 2-16:1) [endoplasmic reticulum membrane] + 3.9683e-05 prot_A0A0L8RH39 [cytoplasm] -> H+ [endoplasmic reticulum membrane] + S-adenosyl-L-homocysteine [endoplasmic reticulum membrane] + phosphatidyl-N,N-dimethylethanolamine (1-16:0, 2-16:1) [endoplasmic reticulum membrane]. phosphatidyl-N-methylethanolamine methyltransferase (1-16:0, 2-16:1), ER membrane (No1), encoded by A0A0L8RH39_SACEU.
- S-adenosyl-L-methionine [endoplasmic reticulum membrane] + phosphatidyl-N,N-dimethylethanolamine (1-16:0, 2-16:1) [endoplasmic reticulum membrane] + 3.9683e-05 prot_A0A0L8RH39 [cytoplasm] -> H+ [endoplasmic reticulum membrane] + S-adenosyl-L-homocysteine [endoplasmic reticulum membrane] + phosphatidylcholine (1-16:0, 2-16:1) [endoplasmic reticulum membrane]. phosphatidyl-N,N-dimethylethanolamine methyltransferase (1-16:0, 2-16:1), ER membrane (No1), encoded by A0A0L8RH39_SACEU.
- pmet_r_2488 [endoplasmic reticulum membrane] + 3.9683e-05 prot_A0A0L8RH39 [cytoplasm] -> H+ [endoplasmic reticulum membrane] + S-adenosyl-L-homocysteine [endoplasmic reticulum membrane] + phosphatidyl-N-methylethanolamine (1-16:0, 2-16:1) [endoplasmic reticulum membrane]. PE methyltransferase (1-16:0, 2-16:1), ER membrane (No2), encoded by A0A0L8RH39_SACEU.
- diglyceride (1-16:0, 2-16:1) + CDP-choline -> H+ + CMP + phosphatidylcholine (1-16:0, 2-16:1) in the endoplasmic reticulum membrane. cholinephosphotransferase (1-16:0, 2-16:1), ER membrane (EC 2.7.8.1, 2.7.8.2), encoded by A0A0L8RC70_SACEU or Saccharomyces_eubayanus@Seq_3668.
- oleoyl-CoA + 1-acyl-sn-glycerol 3-phosphate (16:0) -> pmet_r_2333 in the endoplasmic reticulum membrane. 1-acyl-sn-glycerol-3-phosphate acyltransferase (1-16:0, 2-18:1), ER membrane (arm), encoded by A0A0L8RLC1_SACEU or A0A0L8RBW2_SACEU.
- pmet_r_2333 [endoplasmic reticulum membrane] + 0.0037037 prot_A0A0L8RLC1 [cytoplasm] -> CoA [endoplasmic reticulum membrane] + phosphatidate (1-16:0, 2-18:1) [endoplasmic reticulum membrane]. 1-acyl-sn-glycerol-3-phosphate acyltransferase (1-16:0, 2-18:1), ER membrane (No1), encoded by A0A0L8RLC1_SACEU.
- pmet_r_2333 [endoplasmic reticulum membrane] + 0.0037037 prot_A0A0L8RBW2 [cytoplasm] -> CoA [endoplasmic reticulum membrane] + phosphatidate (1-16:0, 2-18:1) [endoplasmic reticulum membrane]. 1-acyl-sn-glycerol-3-phosphate acyltransferase (1-16:0, 2-18:1), ER membrane (No2), encoded by A0A0L8RBW2_SACEU.
- palmitoyl-CoA + dihydroxyacetone phosphate -> CoA + acylglycerone phosphate (16:0) in the endoplasmic reticulum membrane. dihydroxyacetone phosphate acyltransferase (16:0), ER membrane (EC 2.3.1.15, 2.3.1.42), encoded by A0A0L8RG02_SACEU or A0A0L8RNU2_SACEU.
- malonyl-CoA [endoplasmic reticulum membrane] + H+ [endoplasmic reticulum membrane] + palmitoyl-CoA [endoplasmic reticulum membrane] + 3.8052e-05 prot_A0A0L8RNH6 [cytoplasm] -> CO2 [endoplasmic reticulum membrane] + CoA [endoplasmic reticulum membrane] + 3-oxooctadecanoyl-CoA [endoplasmic reticulum membrane]. elongase II (3-oxooctadecanoyl-CoA) (No1), encoded by A0A0L8RNH6_SACEU.
- H+ + NADPH + trans-octadec-2-enoyl-CoA -> stearoyl-CoA + NADP(+) in the endoplasmic reticulum membrane. trans-2-enoyl-CoA reductase (n-C18:0CoA) (EC 1.3.1.93), encoded by A0A0L8RLK9_SACEU.
- stearoyl-CoA + glycerol 3-phosphate -> CoA + 1-acyl-sn-glycerol 3-phosphate (18:0) in the endoplasmic reticulum membrane. glycerol-3-phosphate acyltransferase (18:0), ER membrane (EC 2.3.1.15, 2.3.1.42), encoded by A0A0L8RG02_SACEU or A0A0L8RNU2_SACEU.
- palmitoleoyl-CoA(4-) + 1-acyl-sn-glycerol 3-phosphate (18:0) -> CoA + phosphatidate (1-18:0, 2-16:1) in the endoplasmic reticulum membrane. 1-acyl-sn-glycerol-3-phosphate acyltransferase (1-18:0, 2-16:1), ER membrane (EC 2.3.1.23, 2.3.1.51), encoded by A0A0L8RBW2_SACEU.
- oleoyl-CoA + 1-acyl-sn-glycerol 3-phosphate (18:0) -> pmet_r_2337 in the endoplasmic reticulum membrane. 1-acyl-sn-glycerol-3-phosphate acyltransferase (1-18:0, 2-18:1), ER membrane (arm), encoded by A0A0L8RLC1_SACEU or A0A0L8RBW2_SACEU.
- 0.0037037 prot_A0A0L8RLC1 [cytoplasm] + pmet_r_2337 [endoplasmic reticulum membrane] -> CoA [endoplasmic reticulum membrane] + phosphatidate (1-18:0, 2-18:1) [endoplasmic reticulum membrane]. 1-acyl-sn-glycerol-3-phosphate acyltransferase (1-18:0, 2-18:1), ER membrane (No1), encoded by A0A0L8RLC1_SACEU.
- 0.0037037 prot_A0A0L8RBW2 [cytoplasm] + pmet_r_2337 [endoplasmic reticulum membrane] -> CoA [endoplasmic reticulum membrane] + phosphatidate (1-18:0, 2-18:1) [endoplasmic reticulum membrane]. 1-acyl-sn-glycerol-3-phosphate acyltransferase (1-18:0, 2-18:1), ER membrane (No2), encoded by A0A0L8RBW2_SACEU.
- stearoyl-CoA + dihydroxyacetone phosphate -> CoA + acylglycerone phosphate (18:0) in the endoplasmic reticulum membrane. dihydroxyacetone phosphate acyltransferase (18:0), ER membrane (EC 2.3.1.15, 2.3.1.42), encoded by A0A0L8RG02_SACEU or A0A0L8RNU2_SACEU.
- malonyl-CoA + H+ + stearoyl-CoA -> pmet_r_2157 in the endoplasmic reticulum membrane. elongase II or III (3-oxoicosanoyl-CoA) (arm), encoded by A0A0L8RNH6_SACEU or A0A0L8RF21_SACEU.
- 3.8052e-05 prot_A0A0L8RNH6 [cytoplasm] + pmet_r_2157 [endoplasmic reticulum membrane] -> CO2 [endoplasmic reticulum membrane] + CoA [endoplasmic reticulum membrane] + 3-oxoicosanoyl-CoA [endoplasmic reticulum membrane]. elongase II or III (3-oxoicosanoyl-CoA) (No1), encoded by A0A0L8RNH6_SACEU.
- pmet_r_2157 [endoplasmic reticulum membrane] + 3.8052e-05 prot_A0A0L8RF21 [cytoplasm] -> CO2 [endoplasmic reticulum membrane] + CoA [endoplasmic reticulum membrane] + 3-oxoicosanoyl-CoA [endoplasmic reticulum membrane]. elongase II or III (3-oxoicosanoyl-CoA) (No2), encoded by A0A0L8RF21_SACEU.
- H+ + NADPH + trans-icos-2-enoyl-CoA -> icosanoyl-CoA + NADP(+) in the endoplasmic reticulum membrane. trans-2-enoyl-CoA reductase (n-C20:0CoA) (EC 1.3.1.93), encoded by A0A0L8RLK9_SACEU.
- malonyl-CoA + H+ + icosanoyl-CoA -> pmet_r_2158 in the endoplasmic reticulum membrane. elongase II or III (3-oxodocosanoyl-CoA) (arm), encoded by A0A0L8RNH6_SACEU or A0A0L8RF21_SACEU.
- 3.8052e-05 prot_A0A0L8RNH6 [cytoplasm] + pmet_r_2158 [endoplasmic reticulum membrane] -> CO2 [endoplasmic reticulum membrane] + CoA [endoplasmic reticulum membrane] + 3-oxodocosanoyl-CoA [endoplasmic reticulum membrane]. elongase II or III (3-oxodocosanoyl-CoA) (No1), encoded by A0A0L8RNH6_SACEU.
- 3.8052e-05 prot_A0A0L8RF21 [cytoplasm] + pmet_r_2158 [endoplasmic reticulum membrane] -> CO2 [endoplasmic reticulum membrane] + CoA [endoplasmic reticulum membrane] + 3-oxodocosanoyl-CoA [endoplasmic reticulum membrane]. elongase II or III (3-oxodocosanoyl-CoA) (No2), encoded by A0A0L8RF21_SACEU.
- H+ + NADPH + trans-docos-2-enoyl-CoA -> docosanoyl-CoA + NADP(+) in the endoplasmic reticulum membrane. trans-2-enoyl-CoA reductase (n-C22:0CoA) (EC 1.3.1.93), encoded by A0A0L8RLK9_SACEU.
- malonyl-CoA + H+ + docosanoyl-CoA -> pmet_r_2159 in the endoplasmic reticulum membrane. elongase II or III (3-oxotetracosanoyl-CoA) (arm), encoded by A0A0L8RNH6_SACEU or A0A0L8RF21_SACEU.
- 3.8052e-05 prot_A0A0L8RNH6 [cytoplasm] + pmet_r_2159 [endoplasmic reticulum membrane] -> CO2 [endoplasmic reticulum membrane] + CoA [endoplasmic reticulum membrane] + 3-oxotetracosanoyl-CoA [endoplasmic reticulum membrane]. elongase II or III (3-oxotetracosanoyl-CoA) (No1), encoded by A0A0L8RNH6_SACEU.
- 3.8052e-05 prot_A0A0L8RF21 [cytoplasm] + pmet_r_2159 [endoplasmic reticulum membrane] -> CO2 [endoplasmic reticulum membrane] + CoA [endoplasmic reticulum membrane] + 3-oxotetracosanoyl-CoA [endoplasmic reticulum membrane]. elongase II or III (3-oxotetracosanoyl-CoA) (No2), encoded by A0A0L8RF21_SACEU.
- H+ + NADPH + trans-tetracos-2-enoyl-CoA -> tetracosanoyl-CoA + NADP(+) in the endoplasmic reticulum membrane. trans-2-enoyl-CoA reductase (n-C24:0CoA) (EC 1.3.1.93), encoded by A0A0L8RLK9_SACEU.
- malonyl-CoA [endoplasmic reticulum membrane] + H+ [endoplasmic reticulum membrane] + tetracosanoyl-CoA [endoplasmic reticulum membrane] + 3.8052e-05 prot_A0A0L8RF21 [cytoplasm] -> CO2 [endoplasmic reticulum membrane] + CoA [endoplasmic reticulum membrane] + 3-oxohexacosanoyl-CoA [endoplasmic reticulum membrane]. elongase III (3-oxohexacosanoyl-CoA) (No1), encoded by A0A0L8RF21_SACEU.
- H+ + NADPH + trans-hexacos-2-enoyl-CoA -> NADP(+) + hexacosanoyl-CoA in the endoplasmic reticulum membrane. trans-2-enoyl-CoA reductase (n-C26:0CoA) (EC 1.3.1.93), encoded by A0A0L8RLK9_SACEU.
- H2O + palmitoleoyl-CoA(4-) -> CoA + H+ + palmitoleate in the peroxisome. peroxisomal acyl-CoA thioesterase (16:1) (EC 3.1.2.2), encoded by A0A0L8RGU2_SACEU.
- H2O + oleoyl-CoA -> CoA + H+ + oleate in the peroxisome. peroxisomal acyl-CoA thioesterase (18:1) (EC 3.1.2.2), encoded by A0A0L8RGU2_SACEU.
- oxygen + palmitoleoyl-CoA(4-) -> hydrogen peroxide + trans-2,cis-9-hexadecadienoyl-CoA in the peroxisome. acyl-CoA oxidase (palmitoleoyl-CoA) (EC 1.3.3.6), encoded by A0A0L8RJI5_SACEU.
- oleoyl-CoA + oxygen -> hydrogen peroxide + trans-2,cis-9-octadecadienoyl-CoA in the peroxisome. acyl-CoA oxidase (oleoyl-CoA) (EC 1.3.3.6), encoded by A0A0L8RJI5_SACEU.
- CoA + acetoacetyl-CoA -> 2 acetyl-CoA in the peroxisome. acetyl-CoA C-acyltransferase (acetyl-CoA) (EC 2.3.1.16), encoded by A0A0L8RH01_SACEU.
- CoA + 3-oxohexanoyl-CoA -> acetyl-CoA + butanoyl-CoA in the peroxisome. acetyl-CoA C-acyltransferase (butanoyl-CoA) (EC 2.3.1.16), encoded by A0A0L8RH01_SACEU.
- H2O + butanoyl-CoA -> CoA + H+ + butyrate in the peroxisome. peroxisomal acyl-CoA thioesterase (4:0) (EC 3.1.2.2), encoded by A0A0L8RGU2_SACEU.
- oxygen + butanoyl-CoA -> hydrogen peroxide + but-2-enoyl-CoA in the peroxisome. acyl-CoA oxidase (butanoyl-CoA) (EC 1.3.3.6), encoded by A0A0L8RJI5_SACEU.
- CoA + 3-oxooctanoyl-CoA -> acetyl-CoA + hexanoyl-CoA in the peroxisome. acetyl-CoA C-acyltransferase (hexanoyl-CoA) (EC 2.3.1.16), encoded by A0A0L8RH01_SACEU.
- H2O + hexanoyl-CoA -> CoA + H+ + hexanoate in the peroxisome. peroxisomal acyl-CoA thioesterase (6:0) (EC 3.1.2.2), encoded by A0A0L8RGU2_SACEU.
- oxygen + hexanoyl-CoA -> hydrogen peroxide + trans-hex-2-enoyl-CoA in the peroxisome. acyl-CoA oxidase (hexanoyl-CoA) (EC 1.3.3.6), encoded by A0A0L8RJI5_SACEU.
- CoA + 3-oxoicosanoyl-CoA -> acetyl-CoA + stearoyl-CoA in the peroxisome. acetyl-CoA C-acyltransferase (stearoyl-CoA) (EC 2.3.1.16), encoded by A0A0L8RH01_SACEU.
- oxygen + stearoyl-CoA -> hydrogen peroxide + trans-octadec-2-enoyl-CoA in the peroxisome. acyl-CoA oxidase (octadecanoyl-CoA) (EC 1.3.3.6), encoded by A0A0L8RJI5_SACEU.
- H2O + stearoyl-CoA -> CoA + H+ + stearate in the peroxisome. peroxisomal acyl-CoA thioesterase (EC 3.1.2.2), encoded by A0A0L8RGU2_SACEU.
- CoA + 3-oxodocosanoyl-CoA -> acetyl-CoA + icosanoyl-CoA in the peroxisome. acetyl-CoA C-acyltransferase (icosanoyl-CoA) (EC 2.3.1.16), encoded by A0A0L8RH01_SACEU.
- oxygen + icosanoyl-CoA -> hydrogen peroxide + trans-icos-2-enoyl-CoA in the peroxisome. acyl-CoA oxidase (icosanoyl-CoA) (EC 1.3.3.6), encoded by A0A0L8RJI5_SACEU.
- CoA + 3-oxotetracosanoyl-CoA -> acetyl-CoA + docosanoyl-CoA in the peroxisome. acetyl-CoA C-acyltransferase (docosanoyl-CoA) (EC 2.3.1.16), encoded by A0A0L8RH01_SACEU.
- oxygen + docosanoyl-CoA -> hydrogen peroxide + trans-docos-2-enoyl-CoA in the peroxisome. acyl-CoA oxidase (docosanoyl-CoA) (EC 1.3.3.6), encoded by A0A0L8RJI5_SACEU.
- CoA + 3-oxo-cis-hexadec-9-enoyl-CoA -> acetyl-CoA + cis-tetradec-7-enoyl-CoA in the peroxisome. acetyl-CoA C-acyltransferase (cis-tetradec-7-enoyl-CoA) (EC 2.3.1.16), encoded by A0A0L8RH01_SACEU.
- oxygen + cis-tetradec-7-enoyl-CoA -> hydrogen peroxide + trans-2,cis-7-tetradecadienoyl-CoA in the peroxisome. acyl-CoA oxidase (cis-tetradec-7-enoyl-CoA) (EC 1.3.3.6), encoded by A0A0L8RJI5_SACEU.
- CoA + 3-oxo-cis-tetradec-7-enoyl-CoA -> acetyl-CoA + cis-dodec-5-enoyl-CoA in the peroxisome. acetyl-CoA C-acyltransferase (cis-dodec-5-enoyl-CoA) (EC 2.3.1.16), encoded by A0A0L8RH01_SACEU.
- oxygen + cis-dodec-5-enoyl-CoA -> hydrogen peroxide + trans-2,cis-5-dodecadienoyl-CoA in the peroxisome. acyl-CoA oxidase (cis-dodec-5-enoyl-CoA) (EC 1.3.3.6), encoded by A0A0L8RJI5_SACEU.